Glutamine biosynthesis in Faecalibacillus intestinalis 14EGH31

Genome GCF_015097455.1 (Erysipelotrichia); 5 of 6 orthologous groups present.

- GdhA, Glutamate dehydrogenase (COG0334; EC 1.4.1.2;EC 1.4.1.4): Fi14EGH31_RS08715 (WP_032090200.1, 447 aa)
- GltB1, Glutamate synthase domain 1 (COG0067; EC 1.4.1.13): Fi14EGH31_RS02735 (WP_200765109.1, 1501 aa)
- GltB2, Glutamate synthase domain 2 (COG0069; EC 1.4.1.13): Fi14EGH31_RS02735 (WP_200765109.1, 1501 aa)
- GltB3, Glutamate synthase domain 3 (COG0070; EC 1.4.1.13): Fi14EGH31_RS02735 (WP_200765109.1, 1501 aa)
- GltD, NADPH-dependent glutamate synthase small chain (COG0493; EC 1.4.1.13): Fi14EGH31_RS02100 (WP_200765088.1, 681 aa), Fi14EGH31_RS02740 (WP_195933320.1, 490 aa), Fi14EGH31_RS10795 (WP_117828427.1, 643 aa), Fi14EGH31_RS13550 (WP_022001961.1, 462 aa), Fi14EGH31_RS14690 (WP_200764984.1, 934 aa)
Not found in this genome: GlnA (COG0174)
